Pathway: Lysine biosynthesis - Neisseria lisongii
KEGG pathway nls00300
Organism: Neisseria lisongii (Prokaryotes > Bacteria > Betaproteobacteria > Neisseria)
Projected from a reference pathway through KEGG orthologs, so not all of it need apply to this organism.
Class: Metabolism > Amino acid metabolism

Lysine biosynthesis, succinyl-DAP pathway, aspartate => lysine (module M00016, complete in this genome)
1) L-Aspartate => 4-Phospho-L-aspartate. ATP + L-Aspartate <=> ADP + 4-Phospho-L-aspartate (R00480, EC 2.7.2.4). Catalysed by aspartate kinase: PJU73_05310.
2) 4-Phospho-L-aspartate => L-Aspartate 4-semialdehyde. L-Aspartate 4-semialdehyde + Orthophosphate + NADP+ <=> 4-Phospho-L-aspartate + NADPH + H+ (R02291, EC 1.2.1.11). Catalysed by aspartate-semialdehyde dehydrogenase: asd (PJU73_06475).
3) L-Aspartate 4-semialdehyde => (2S,4S)-4-Hydroxy-2,3,4,5-tetrahydrodipicolinate. L-Aspartate 4-semialdehyde + Pyruvate <=> (2S,4S)-4-Hydroxy-2,3,4,5-tetrahydrodipicolinate + H2O (R10147, EC 4.3.3.7). Catalysed by 4-hydroxy-tetrahydrodipicolinate synthase: dapA (PJU73_00915), dapA (PJU73_03210).
4) (2S,4S)-4-Hydroxy-2,3,4,5-tetrahydrodipicolinate => 2,3,4,5-Tetrahydrodipicolinate. 2,3,4,5-Tetrahydrodipicolinate + NAD+ + H2O <=> (2S,4S)-4-Hydroxy-2,3,4,5-tetrahydrodipicolinate + NADH + H+ (R04198, EC 1.17.1.8). Catalysed by 4-hydroxy-tetrahydrodipicolinate reductase: dapB (PJU73_09175). Alternatively: 2,3,4,5-Tetrahydrodipicolinate + NADP+ + H2O <=> (2S,4S)-4-Hydroxy-2,3,4,5-tetrahydrodipicolinate + NADPH + H+ (R04199, EC 1.17.1.8). Catalysed by 4-hydroxy-tetrahydrodipicolinate reductase: dapB.
5) 2,3,4,5-Tetrahydrodipicolinate => N-Succinyl-2-L-amino-6-oxoheptanedioate. Succinyl-CoA + 2,3,4,5-Tetrahydrodipicolinate + H2O <=> CoA + N-Succinyl-2-L-amino-6-oxoheptanedioate (R04365, EC 2.3.1.117). Catalysed by 2,3,4,5-tetrahydropyridine-2,6-dicarboxylate N-succinyltransferase: dapD (PJU73_07135).
6) N-Succinyl-2-L-amino-6-oxoheptanedioate <=> N-Succinyl-LL-2,6-diaminoheptanedioate. N-Succinyl-LL-2,6-diaminoheptanedioate + 2-Oxoglutarate <=> N-Succinyl-2-L-amino-6-oxoheptanedioate + L-Glutamate (R04475, EC 2.6.1.17). Catalysed by N-succinyldiaminopimelate aminotransferase: dapC (PJU73_04515).
7) N-Succinyl-LL-2,6-diaminoheptanedioate => LL-2,6-Diaminoheptanedioate. N-Succinyl-LL-2,6-diaminoheptanedioate + H2O <=> Succinate + LL-2,6-Diaminoheptanedioate (R02734, EC 3.5.1.18). Catalysed by succinyl-diaminopimelate desuccinylase: dapE (PJU73_00885).
8) LL-2,6-Diaminoheptanedioate <=> meso-2,6-Diaminoheptanedioate (R02735, EC 5.1.1.7). Catalysed by diaminopimelate epimerase: dapF (PJU73_05020).
9) meso-2,6-Diaminoheptanedioate => L-Lysine. meso-2,6-Diaminoheptanedioate <=> L-Lysine + CO2 (R00451, EC 4.1.1.20). Catalysed by diaminopimelate decarboxylase: lysA (PJU73_00030).

Further reactions
  meso-2,6-Diaminoheptanedioate => UDP-N-acetylmuramoyl-L-alanyl-gamma-D-glutamyl-meso-2,6-diaminopimelate. ATP + UDP-N-acetylmuramoyl-L-alanyl-D-glutamate + meso-2,6-Diaminoheptanedioate <=> ADP + Orthophosphate + UDP-N-acetylmuramoyl-L-alanyl-gamma-D-glutamyl-meso-2,6-diaminopimelate (R02788, EC 6.3.2.13). Catalysed by UDP-N-acetylmuramoyl-L-alanyl-D-glutamate--2,6-diaminopimelate ligase: PJU73_06840.
  UDP-N-acetylmuramoyl-L-alanyl-gamma-D-glutamyl-meso-2,6-diaminopimelate => UDP-N-acetylmuramoyl-L-alanyl-D-glutamyl-6-carboxy-L-lysyl-D-alanyl-D-alanine. ATP + UDP-N-acetylmuramoyl-L-alanyl-gamma-D-glutamyl-meso-2,6-diaminopimelate + D-Alanyl-D-alanine <=> ADP + Orthophosphate + UDP-N-acetylmuramoyl-L-alanyl-D-glutamyl-6-carboxy-L-lysyl-D-alanyl-D-alanine (R04617, EC 6.3.2.10). Catalysed by UDP-N-acetylmuramoyl-tripeptide--D-alanyl-D-alanine ligase: PJU73_06835.
  L-Homoserine <=> L-Aspartate 4-semialdehyde. L-Homoserine + NAD+ <=> L-Aspartate 4-semialdehyde + NADH + H+ (R01773, EC 1.1.1.3). Catalysed by homoserine dehydrogenase: PJU73_04125.
  L-Homoserine <=> L-Aspartate 4-semialdehyde. L-Homoserine + NADP+ <=> L-Aspartate 4-semialdehyde + NADPH + H+ (R01775, EC 1.1.1.3). Catalysed by homoserine dehydrogenase: PJU73_04125.

Modules complete in this genome
  Lysine biosynthesis, succinyl-DAP pathway, aspartate => lysine (M00016)
